Metabolic network seed_Seed190485_4 of Xanthomonas campestris pv. campestris (strain ATCC 33913 / DSM 3586 / NCPPB 528 / LMG 568 / P 25): one group of reactions.

- Nicotinate-nucleotide:dimethylbenzimidazole phospho-D-ribosyltransferase (rxn02897): nicotinate beta-D-ribonucleotide + 5,6-dimethylbenzimidazole <=> alpha-ribazole 5'-phosphate + H(+) + nicotinate [cytoplasm]. Genes: peg.3267
- glycogen synthase (ADPGlc) (rxn08615): ADP + Glycogen <=> ADP-alpha-D-glucose + glycogen(n-1) [cytoplasm]. Genes: peg.448
- GMP:diphosphate 5-phospho-alpha-D-ribosyltransferase (rxn00915): 5-phospho-alpha-D-ribose 1-diphosphate + guanine => GMP + diphosphate [cytoplasm]. Genes: peg.1375
- IMP:diphosphate phospho-D-ribosyltransferase (rxn00836): 5-phospho-alpha-D-ribose 1-diphosphate + hypoxanthine => IMP + diphosphate [cytoplasm]. Genes: peg.1375
- UDP-2,3-bis(3-hydroxytetradecanoyl)glucosamine:2,3-bis-(3-hydroxytetradecanoyl)-alpha-D-glucosaminyl-1-phosphate 2,3-bis(3-hydroxytetradecanoyl)-glucosaminyltransferase (rxn03159): UDP + lipid A disaccharide (E. coli) + H(+) <=> UDP-2-N,3-O-bis[(3R)-3-hydroxytetradecanoyl]-alpha-D-glucosamine + 2-N,3-O-bis[(3R)-3-hydroxytetradecanoyl]-alpha-D-glucosaminyl 1-phosphate [cytoplasm]. Genes: peg.1462
- 1-(5-phospho-D-ribosyl)-ATP:diphosphate phospho-alpha-D-ribosyl-transferase (rxn00789): 5-phospho-alpha-D-ribose 1-diphosphate + ATP => diphosphate + 1-(5-phospho-beta-D-ribosyl)-ATP [cytoplasm]. Genes: peg.1928
- 5-phosphoribosylamine:diphosphate phospho-alpha-D-ribosyltransferase (glutamate-amidating) (rxn00790): 5-phospho-alpha-D-ribose 1-diphosphate + L-glutamine + H2O => diphosphate + 5-phospho-beta-D-ribosylamine + L-glutamate [cytoplasm]. Genes: peg.1027
- S-methyl-5'-thioadenosine:phosphate S-methyl-5-thio-alpha-D-ribosyl-transferase (rxn01022): S-methyl-5'-thioadenosine + phosphate <=> 5-(methylsulfanyl)-alpha-D-ribose 1-phosphate + adenine [cytoplasm]. Genes: peg.1376
- Nicotinate D-ribonucleotide:diphosphate phosphoribosyltransferase (rxn01265): nicotinate beta-D-ribonucleotide + diphosphate <=> 5-phospho-alpha-D-ribose 1-diphosphate + H(+) + nicotinate [cytoplasm]. Genes: peg.747
- nicotinamide-D-ribonucleotide:diphosphate phospho-alpha-D-ribosyltransferase (rxn00941): diphosphate + beta-nicotinamide D-ribonucleotide <=> 5-phospho-alpha-D-ribose 1-diphosphate + H(+) + nicotinamide [cytoplasm]. Genes: peg.3684
- Nicotinate-nucleotide:pyrophosphate phosphoribosyltransferase (carboxylating) (rxn02402): 5-phospho-alpha-D-ribose 1-diphosphate + 2 H(+) + quinolinate => nicotinate beta-D-ribonucleotide + diphosphate + CO2 [cytoplasm]. Genes: peg.2671
- Orotidine-5'-phosphate:diphosphate phospho-alpha-D-ribosyl-transferase (rxn01362): 5-phospho-alpha-D-ribose 1-diphosphate + orotate => orotidine 5'-phosphate + diphosphate [cytoplasm]. Genes: peg.4115
- XMP:pyrophosphate phosphoribosyltransferase (rxn01544): 5-phospho-alpha-D-ribose 1-diphosphate + xanthine => XMP + diphosphate [cytoplasm]. Genes: peg.1375
- AMP:diphosphate phospho-D-ribosyltransferase (rxn00139): 5-phospho-alpha-D-ribose 1-diphosphate + adenine => diphosphate + AMP [cytoplasm]. Genes: peg.2433
- N-(5-Phospho-D-ribosyl)anthranilate:pyrophosphate phosphoribosyl-transferase (rxn00791): 5-phospho-alpha-D-ribose 1-diphosphate + anthranilate => diphosphate + N-(5-phospho-beta-D-ribosyl)anthranilate [cytoplasm]. Genes: peg.516
- CMP-3-deoxy-D-manno-oct-2-ulosonate:lipid IVA 3-deoxy-D-manno-oct-2-ulosonate transferase (rxn03182): alpha-Kdo-(2->6)-lipid IVA (E. coli) + CMP + H(+) <=> CMP-3-deoxy-beta-D-manno-octulosonate + lipid IVA (E. coli) [cytoplasm]. Genes: peg.3568
- CMP-3-deoxy-D-manno-oct-2-ulosonate:(KDO)-lipid IVA 3-deoxy-D-manno-oct-2-ulosonate transferase (rxn03439): alpha-Kdo-(2->6)-lipid IVA (E. coli) + CMP-3-deoxy-beta-D-manno-octulosonate <=> CMP + alpha-Kdo-(2->4)-alpha-Kdo-(2->6)-lipid IVA (E. coli) + H(+) [cytoplasm]. Genes: peg.3568
- thymidine:phosphate deoxy-alpha-D-ribosyltransferase (rxn01146): 2-deoxy-alpha-D-ribose 1-phosphate + Thymine <=> thymidine + phosphate [cytoplasm]. Genes: peg.3478 or (peg.914 and peg.915)
- UDP-N-acetyl-D-glucosamine:N-acetyl-alpha-D-muramyl(oyl-L-Ala-gamma-D-Glu-L-Lys-D-Ala-D-Ala)-diphosphoundecaprenol 4-beta-N-acetylglucosaminlytransferase (rxn03933): UDP + beta-D-GlcNAc-(1->4)-Mur2Ac(oyl-L-Ala-gamma-D-Glu-L-Lys-D-Ala-D-Ala)-di-trans,octa-cis-undecaprenyl diphosphate + H(+) <=> UDP-N-acetyl-alpha-D-glucosamine + Mur2Ac(oyl-L-Ala-gamma-D-Glu-L-Lys-D-Ala-D-Ala)-di-trans,octa-cis-undecaprenyl diphosphate [cytoplasm]. Genes: peg.789
- UDP-N-acetyl-D-glucosamine:undecaprenyl-diphospho-N-acetylmuramoyl-L-alanyl-gamma-D-glutamyl-meso-2,6-diaminopimeloyl-D-alanyl-D-alanine 4-beta-N-acetylglucosaminlytransferase (rxn03408): UDP + di-trans,octa-cis-undecaprenyl diphospho-[N-acetyl-alpha-D-glucosaminyl-(1->4)]-N-acetyl-alpha-D-muramoyl-L-alanyl-D-glutamyl-meso-2,6-diaminopimeloyl-D-alanyl-D-alanine + H(+) <=> UDP-N-acetyl-alpha-D-glucosamine + di-trans,octa-cis-undecaprenyl diphospho-N-acetyl-alpha-D-muramoyl-L-alanyl-D-glutamyl-meso-2,6-diaminopimeloyl-D-alanyl-D-alanine [cytoplasm]. Genes: peg.789
- Amylomaltase (maltohexaose) (rxn08129): alpha-maltoheptaose + D-glucose <=> alpha-maltohexaose + D-maltose [cytoplasm]. Genes: peg.451
- UDP-glucose:D-glucose-6-phosphate 1-alpha-D-glucosyltransferase (rxn00605): UDP + alpha,alpha-trehalose 6-phosphate + H(+) <=> D-glucose 6-phosphate + UDP-alpha-D-glucose [cytoplasm]. Genes: peg.3238 or peg.3292
- Amylomaltase (maltotriose) (rxn08126): D-glucose + alpha-maltotetraose <=> D-maltose + alpha-maltotriose [cytoplasm]. Genes: peg.451
- Amylomaltase (maltotetraose) (rxn08127): alpha-maltopentaose + D-glucose <=> D-maltose + alpha-maltotetraose [cytoplasm]. Genes: peg.451
- Amylomaltase (maltopentaose) (rxn08128): alpha-maltopentaose + D-maltose <=> alpha-maltohexaose + D-glucose [cytoplasm]. Genes: peg.451
- UMP:diphosphate phospho-alpha-D-ribosyltransferase (rxn00711): 5-phospho-alpha-D-ribose 1-diphosphate + Uracil => diphosphate + UMP [cytoplasm]. Genes: peg.2541

Group: Transferases: glycosyltransferases (EC 2.4)
